# Glycerophospholipid metabolism - Iodobacter ciconiae
KEGG pathway iod00564
Organism: Iodobacter ciconiae (Prokaryotes > Bacteria > Betaproteobacteria > Iodobacter)
Derived from the reference map by orthology, which does not show that the pathway is active here.
Class: Metabolism > Lipid metabolism

Phosphatidylethanolamine (PE) biosynthesis, PA => PS => PE (module M00093, complete in this genome)
1. Phosphatidate => CDP-diacylglycerol. CTP + Phosphatidate <=> Diphosphate + CDP-diacylglycerol (R01799, EC 2.7.7.41). Catalysed by phosphatidate cytidylyltransferase: EJO50_06350, EJO50_07935.
2. CDP-diacylglycerol => Phosphatidylserine. CDP-diacylglycerol + L-Serine <=> CMP + Phosphatidylserine (R01800, EC 2.7.8.8). Catalysed by CDP-diacylglycerol---serine O-phosphatidyltransferase: EJO50_14920; CDP-diacylglycerol---serine O-phosphatidyltransferase: pssA (EJO50_15180).
3. Phosphatidylserine => Phosphatidylethanolamine. Phosphatidylserine <=> Phosphatidylethanolamine + CO2 (R02055, EC 4.1.1.65). Catalysed by phosphatidylserine decarboxylase: psd (EJO50_15175).

Further reactions
  1,2-Diacyl-sn-glycerol => Phosphatidate. ATP + 1,2-Diacyl-sn-glycerol <=> ADP + Phosphatidate (R02240, EC 2.7.1.107). Catalysed by diacylglycerol kinase (ATP): EJO50_13535.
  sn-Glycero-3-phosphocholine => sn-Glycerol 3-phosphate + Choline. sn-Glycero-3-phosphocholine + H2O <=> Choline + sn-Glycerol 3-phosphate (R01030, EC 3.1.4.46). Catalysed by glycerophosphoryl diester phosphodiesterase: EJO50_09385.
  sn-Glycerol 3-phosphate <=> Glycerone phosphate. sn-Glycerol 3-phosphate + NAD+ <=> Glycerone phosphate + NADH + H+ (R00842, EC 1.1.1.94). Catalysed by glycerol-3-phosphate dehydrogenase (NAD(P)+): EJO50_09270.
  1-Acyl-sn-glycerol 3-phosphate => Phosphatidate. Phosphatidate + CoA <=> 1-Acyl-sn-glycerol 3-phosphate + Acyl-CoA (R02241, EC 2.3.1.51). Catalysed by 1-acyl-sn-glycerol-3-phosphate acyltransferase: EJO50_01500, EJO50_11265, EJO50_15265.
  sn-Glycerol 3-phosphate <=> Glycerone phosphate. sn-Glycerol 3-phosphate + NADP+ <=> Glycerone phosphate + NADPH + H+ (R00844, EC 1.1.1.94). Catalysed by glycerol-3-phosphate dehydrogenase (NAD(P)+): EJO50_09270.
  sn-Glycerol 3-phosphate => 1-Acyl-sn-glycerol 3-phosphate. Acyl phosphate + sn-Glycerol 3-phosphate <=> 1-Acyl-sn-glycerol 3-phosphate + Orthophosphate (R12241, EC 2.3.1.275). Catalysed by acyl phosphate:glycerol-3-phosphate acyltransferase: plsY (EJO50_04255).
  Ethanolamine <=> Acetaldehyde. Ethanolamine <=> Acetaldehyde + Ammonia (R00749, EC 4.3.1.7). Catalysed by ethanolamine ammonia-lyase large subunit: EJO50_14230; ethanolamine ammonia-lyase small subunit: EJO50_14235; ethanolamine utilization protein EutA: eutA (EJO50_14225).
  sn-Glycero-3-phosphoethanolamine => Ethanolamine + sn-Glycerol 3-phosphate. sn-Glycero-3-phosphoethanolamine + H2O <=> Ethanolamine + sn-Glycerol 3-phosphate (R01470, EC 3.1.4.46). Catalysed by glycerophosphoryl diester phosphodiesterase: EJO50_09385.
  CDP-diacylglycerol => Phosphatidylglycerophosphate. CDP-diacylglycerol + sn-Glycerol 3-phosphate <=> CMP + Phosphatidylglycerophosphate (R01801, EC 2.7.8.5). Catalysed by CDP-diacylglycerol---glycerol-3-phosphate 3-phosphatidyltransferase: pgsA (EJO50_06455).
  Phosphatidylglycerol => Cardiolipin. 2 Phosphatidylglycerol <=> Cardiolipin + Glycerol (R07390, EC 2.7.8.-). Catalysed by cardiolipin synthase A/B: clsB (EJO50_06030).

Other genes on the map
  EJO50_07220: phosphatidylglycerophosphatase

Modules complete in this genome
  Phosphatidylethanolamine (PE) biosynthesis, PA => PS => PE (M00093)
